Organism: Ziziphus jujuba
Source: PlantRegMap
Method: promoter motif matches that lie in conserved elements or pass the FunTFBS conservation filter

Targets with a functional binding site (FunTFBS) (6):
LOC107421264, LOC107421906, LOC107429292, LOC107430678, LOC107431204, LOC107433623

Targets with a motif in a conserved element (60):
LOC107403522, LOC107403899, LOC107404248, LOC107404355, LOC107405125, LOC107405130, LOC107405410, LOC107405510, LOC107405526, LOC107407389, LOC107410370, LOC107411109, LOC107411379, LOC107412267, LOC107412732, LOC107413748, LOC107415098, LOC107415792, LOC107415913, LOC107416568, LOC107417055, LOC107417910, LOC107418511, LOC107418529, LOC107418747,
LOC107418903, LOC107419324, LOC107420216, LOC107420654, LOC107421724, LOC107422015, LOC107422953, LOC107422959, LOC107424501, LOC107424504, LOC107424698, LOC107424989, LOC107425122, LOC107425282, LOC107426149, LOC107427919, LOC107429284, LOC107429332, LOC107429599, LOC107430032, LOC107430171, LOC107430182, LOC107430240, LOC107430343, LOC107430655,
LOC107431831, LOC107431858, LOC107432154, LOC107432377, LOC107432485, LOC107433060, LOC107433345, LOC107433978, LOC107434115, LOC107435267

Regulon: LOC107426223 targets
Product: probable WRKY transcription factor 47
